Ubiquinone and other terpenoid-quinone biosynthesis - Strix uralensis (Ural owl)
KEGG pathway sura00130
Organism: Strix uralensis (Ural owl) (Eukaryotes > Animals > Birds > Strigiformes)
The steps and any description are KEGG's general ones. This genome's genes are matched to them by orthology.
Only part of this genome's gene assignments is listed here.
Class: Metabolism > Metabolism of cofactors and vitamins

Ubiquinone (UQ), also called coenzyme Q, and plastoquinone (PQ) are electron carriers in oxidative phosphorylation and photosynthesis, respectively. The quinoid nucleus of ubiquinone is derived from the shikimate pathway; 4-hydroxybenzoate is directly formed from chorismate in bacteria, while it can be formed from either chorismate or tyrosine in yeast. The following biosynthesis of terpenoid moiety involves reactions of prenylation, decarboxylation, and three hydroxylations alternating with three methylations. The order of these reactions are somewhat different between bacteria and yeast. Phylloquinone (vitamin K1), menaquinone (vitamin K2), and tocopherol (vitamin E) are fat-soluble vitamins. Phylloquinone is a compound present in all photosynthetic plants serving as a cofactor for photosystem I-mediated electron transport. Menaquinone is an obligatory component of the electron-transfer pathway in bacteria.

Ubiquinone biosynthesis, eukaryotes, 4-hydroxybenzoate + polyprenyl-PP => ubiquinone (module M00128, complete in this genome):
Step 1: 4-Hydroxybenzoate + all-trans-Polyprenyl diphosphate => 4-Hydroxy-3-polyprenylbenzoate. all-trans-Polyprenyl diphosphate + 4-Hydroxybenzoate <=> 4-Hydroxy-3-polyprenylbenzoate + Diphosphate (R05000, EC 2.5.1.39). Catalysed by 4-hydroxybenzoate polyprenyltransferase: COQ2 (141943018).
Step 2: 4-Hydroxy-3-polyprenylbenzoate => 3,4-Dihydroxy-5-polyprenylbenzoate. Reaction R08770.
Step 3: 3,4-Dihydroxy-5-polyprenylbenzoate => 3-Methoxy-4-hydroxy-5-polyprenylbenzoate. 3,4-Dihydroxy-5-polyprenylbenzoate + S-Adenosyl-L-methionine <=> 3-Methoxy-4-hydroxy-5-polyprenylbenzoate + S-Adenosyl-L-homocysteine (R08771, EC 2.1.1.114). Catalysed by polyprenyldihydroxybenzoate methyltransferase / 3-demethylubiquinol 3-O-methyltransferase: COQ3 (141940733).
Step 4: 3-Methoxy-4-hydroxy-5-polyprenylbenzoate => 2-Polyprenyl-6-methoxyphenol. 3-Methoxy-4-hydroxy-5-polyprenylbenzoate <=> 2-Polyprenyl-6-methoxyphenol + CO2 (R08772, EC 4.1.1.130). Catalysed by 4-hydroxy-3-methoxy-5-polyprenylbenzoate decarboxylase: COQ4 (141952899).
Step 5: 2-Polyprenyl-6-methoxyphenol => 2-Methoxy-6-all-trans-polyprenyl-1,4-benzoquinol. Reaction R13426.
Step 6: 2-Methoxy-6-all-trans-polyprenyl-1,4-benzoquinol => 5-Methoxy-2-methyl-3-(all-trans-polyprenyl)benzene-1,4-diol. S-Adenosyl-L-methionine + 2-Methoxy-6-all-trans-polyprenyl-1,4-benzoquinol <=> S-Adenosyl-L-homocysteine + 5-Methoxy-2-methyl-3-(all-trans-polyprenyl)benzene-1,4-diol (R09737, EC 2.1.1.201). Catalysed by 2-methoxy-6-polyprenyl-1,4-benzoquinol methylase: COQ5 (141951050).
Step 7: 5-Methoxy-2-methyl-3-(all-trans-polyprenyl)benzene-1,4-diol <=> 2-Polyprenyl-3-methyl-6-methoxy-1,4-benzoquinone. Reaction R13456.
Step 8: 2-Polyprenyl-3-methyl-6-methoxy-1,4-benzoquinone => 2-Polyprenyl-3-methyl-5-hydroxy-6-methoxy-1,4-benzoquinone. 2-Polyprenyl-3-methyl-6-methoxy-1,4-benzoquinone + NADH + Oxygen <=> 2-Polyprenyl-3-methyl-5-hydroxy-6-methoxy-1,4-benzoquinone + NAD+ + H2O (R13408, EC 1.14.13.253). Catalysed by 3-demethoxyubiquinone 3-hydroxylase (NADH): COQ7 (141950672).
Step 9: 2-Polyprenyl-3-methyl-5-hydroxy-6-methoxy-1,4-benzoquinone <=> Ubiquinone. 2-Polyprenyl-3-methyl-5-hydroxy-6-methoxy-1,4-benzoquinone + S-Adenosyl-L-methionine <=> Ubiquinone + S-Adenosyl-L-homocysteine (R08781, EC 2.1.1.64). Catalysed by polyprenyldihydroxybenzoate methyltransferase / 3-demethylubiquinol 3-O-methyltransferase: COQ3.

Further reactions:
* Phylloquinol => Vitamin K1 epoxide. Gla protein + Vitamin K1 epoxide + H2O <=> Gla protein precursor + Phylloquinol + CO2 + Oxygen (R05144, EC 4.1.1.90). Catalysed by vitamin K-dependent gamma-carboxylase: GGCX (141935623).
* Vitamin K1 epoxide => Phylloquinone. Phylloquinone + Oxidized dithiothreitol + H2O <=> Vitamin K1 epoxide + Dithiothreitol (R03511, EC 1.17.4.4). Catalysed by vitamin-K-epoxide reductase (warfarin-sensitive): VKORC1L1 (141952636).
* Menaquinol => 2,3-Epoxymenaquinone. 2,3-Epoxymenaquinone + Gla protein + H2O <=> Menaquinol + Gla protein precursor + CO2 + Oxygen (R09991, EC 4.1.1.90). Catalysed by vitamin K-dependent gamma-carboxylase: GGCX.
* 2,3-Epoxymenaquinone => Menaquinone. 2,3-Epoxymenaquinone + Dithiothreitol <=> Menaquinone + Oxidized dithiothreitol + H2O (R09992, EC 1.17.4.4). Catalysed by vitamin-K-epoxide reductase (warfarin-sensitive): VKORC1L1.
* L-Tyrosine => 3-(4-Hydroxyphenyl)pyruvate. L-Tyrosine + 2-Oxoglutarate <=> 3-(4-Hydroxyphenyl)pyruvate + L-Glutamate (R00734, EC 2.6.1.5). Catalysed by tyrosine aminotransferase: TAT (141948751).
* 2-Hexaprenyl-3-methyl-5-hydroxy-6-methoxy-1,4-benzoquinone => Ubiquinone. 2-Hexaprenyl-3-methyl-5-hydroxy-6-methoxy-1,4-benzoquinone + S-Adenosyl-L-methionine <=> Ubiquinone-6 + S-Adenosyl-L-homocysteine (R02175, EC 2.1.1.64). Catalysed by polyprenyldihydroxybenzoate methyltransferase / 3-demethylubiquinol 3-O-methyltransferase: COQ3.
* S-Adenosyl-L-methionine + 3-Demethylubiquinone-9 <=> S-Adenosyl-L-homocysteine + Ubiquinone-9 (R07235, EC 2.1.1.64). Catalysed by polyprenyldihydroxybenzoate methyltransferase / 3-demethylubiquinol 3-O-methyltransferase: COQ3.
* 2-Polyprenyl-6-methoxy-1,4-benzoquinone + S-Adenosyl-L-methionine <=> 2-Polyprenyl-3-methyl-6-methoxy-1,4-benzoquinone + S-Adenosyl-L-homocysteine (R08774). Catalysed by 2-methoxy-6-polyprenyl-1,4-benzoquinol methylase: COQ5.

Modules complete in this genome:
* Ubiquinone biosynthesis, eukaryotes, 4-hydroxybenzoate + polyprenyl-PP => ubiquinone (M00128)
